Benzoate degradation - Saccharolobus islandicus REY15A
KEGG pathway sir00362
Organism: Saccharolobus islandicus REY15A (Prokaryotes > Archaea > Thermoproteota > Saccharolobus)
Derived from the reference map by orthology, which does not show that the pathway is active here.
Class: Metabolism > Xenobiotics biodegradation and metabolism

## Reactions
* 2-Oxo-2,3-dihydrofuran-5-acetate => 3-Oxoadipate. 2-Oxo-2,3-dihydrofuran-5-acetate + H2O <=> 3-Oxoadipate (R02991, EC 3.1.1.24). Catalysed by 3-oxoadipate enol-lactonase: SiRe_1895.
* Cyclohexane-1-carboxylate => trans-4-Hydroxycyclohexanecarboxylate. Cyclohexane-1-carboxylate + 2 Reduced ferredoxin + Oxygen + 2 H+ <=> trans-4-Hydroxycyclohexanecarboxylate + 2 Oxidized ferredoxin + H2O (R13327, EC 1.14.15.40). Catalysed by 3-phenylpropionate/trans-cinnamate dioxygenase ferredoxin reductase component: SiRe_0330, SiRe_0382.
* 2-Maleylacetate => 3-Oxoadipate. 3-Oxoadipate + NAD+ <=> 2-Maleylacetate + NADH + H+ (R02988, EC 1.3.1.32). Catalysed by maleylacetate reductase: SiRe_0287.
* 3-Oxoadipyl-CoA => Succinyl-CoA + Acetyl-CoA. Succinyl-CoA + Acetyl-CoA <=> CoA + 3-Oxoadipyl-CoA (R00829, EC 2.3.1.16). Catalysed by acetyl-CoA acyltransferase: SiRe_0292.
* 2-Maleylacetate => 3-Oxoadipate. 3-Oxoadipate + NADP+ <=> 2-Maleylacetate + NADPH + H+ (R02989, EC 1.3.1.32). Catalysed by maleylacetate reductase: SiRe_0287.
* 2-Carboxy-2,5-dihydro-5-oxofuran-2-acetate <=> 2-Oxo-2,3-dihydrofuran-5-acetate. 2-Carboxy-2,5-dihydro-5-oxofuran-2-acetate <=> 2-Oxo-2,3-dihydrofuran-5-acetate + CO2 (R03470, EC 4.1.1.44). Catalysed by 4-carboxymuconolactone decarboxylase: SiRe_2320.
* 3-Oxopimeloyl-CoA => Glutaryl-CoA. 3-Oxopimeloyl-CoA + CoA <=> Glutaryl-CoA + Acetyl-CoA (R05586, EC 2.3.1.16). Catalysed by acetyl-CoA acyltransferase: SiRe_0292.
* Crotonoyl-CoA => (S)-3-Hydroxybutanoyl-CoA. (S)-3-Hydroxybutanoyl-CoA <=> Crotonoyl-CoA + H2O (R03026, EC 4.2.1.17). Catalysed by enoyl-CoA hydratase: SiRe_2581.
* Acetoacetyl-CoA => Acetyl-CoA. 2 Acetyl-CoA <=> CoA + Acetoacetyl-CoA (R00238, EC 2.3.1.16, 2.3.1.9). Catalysed by acetyl-CoA C-acetyltransferase: SiRe_0173, SiRe_0713, SiRe_0714, SiRe_1461, SiRe_2328, SiRe_2502, SiRe_2580; acetyl-CoA acyltransferase: SiRe_0292.

## Compounds on the reference map, across all species
Pyruvate; Acetyl-CoA; Oxaloacetate; Acetaldehyde; Catechol; Succinyl-CoA; Phenol; 4-Hydroxybenzoate; Benzoate; 2,3-Dihydroxybenzoate; 3,4-Dihydroxybenzoate; Acetoacetyl-CoA; Benzoyl-CoA; Glutaryl-CoA; Hydroquinone; 3-Hydroxybenzoate; 2-Hydroxy-2,4-pentadienoate; 2,5-Dihydroxybenzoate; 2-Hydroxymuconate semialdehyde; 3-Oxoadipate; Crotonoyl-CoA; Pimeloyl-CoA; (S)-3-Hydroxybutanoyl-CoA; 3-Carboxy-cis,cis-muconate; 2-Carboxy-2,5-dihydro-5-oxofuran-2-acetate; Benzene; Resorcinol; 2-Maleylacetate; 3-Oxoadipyl-CoA; Glutaconyl-1-CoA; cis,cis-Muconate; 2-Hydroxymuconate; 4-Methoxybenzoate; Benzene-1,2,4-triol; 4-Hydroxybenzoyl-CoA; gamma-Oxalocrotonate; 2-Oxo-2,3-dihydrofuran-5-acetate; 4-Hydroxy-2-oxopentanoate; 2-Pyrone-4,6-dicarboxylate; 3-Hydroxy-cis,cis-muconate; 4-Oxocyclohexanecarboxylate; cis-1,2-Dihydrobenzene-1,2-diol; 4-Carboxy-4-hydroxy-2-oxoadipate; (1E,3E)-4-Hydroxybuta-1,3-diene-1,2,4-tricarboxylate; trans-4-Hydroxycyclohexanecarboxylate; (1E)-4-Oxobut-1-ene-1,2,4-tricarboxylate; 3-Carboxy-2-hydroxymuconate semialdehyde; 4-Carboxy-2-hydroxymuconate semialdehyde; 3-Carboxy-2,5-dihydro-5-oxofuran-2-acetate; 2-Hydroxy-2-hydropyrone-4,6-dicarboxylate; Parapyruvate; 4-Methylene-2-oxoglutarate; (1R,6S)-1,6-Dihydroxycyclohexa-2,4-diene-1-carboxylate; Cyclohexa-1,5-diene-1-carbonyl-CoA; 2-Aminobenzenesulfonate; 3-Sulfocatechol; 3-Hydroxypimeloyl-CoA; 3-Oxopimeloyl-CoA; 6-Carboxyhex-2-enoyl-CoA; 6-Hydroxycyclohex-1-ene-1-carbonyl-CoA; Cyclohexa-2,5-diene-1-carbonyl-CoA; Cyclohexa-1,4-diene-1-carbonyl-CoA; Cyclohex-1-ene-1-carbonyl-CoA; 2-Hydroxycyclohexane-1-carbonyl-CoA; 2-Oxocyclohexane-1-carbonyl-CoA; 6-Oxocyclohex-1-ene-1-carbonyl-CoA; Cyclohexane-1-carboxylate; Cyclohexane-1-carbonyl-CoA; 5-Carboxy-2-pentenoyl-CoA; (S)-5-Oxo-2,5-dihydrofuran-2-acetate; 3,4-Didehydroadipyl-CoA; 3,4-Didehydroadipyl-CoA semialdehyde; 2,3-Epoxy-2,3-dihydrobenzoyl-CoA; 2,6-Dihydroxybenzoate; cis-4-Hydroxycyclohexane-1-carboxylate; 4-Oxocyclohex-2-ene-1-carboxylate; 4-Oxocyclohex-2,5-dienecarboxylate

## Related pathways
* Glycolysis / Gluconeogenesis; Citrate cycle (TCA cycle); Tyrosine metabolism; Phenylalanine metabolism; Chlorocyclohexane and chlorobenzene degradation; Aminobenzoate degradation; Folate biosynthesis
